Redox homeostasis > thiol-based redox regulation > methionine sulfoxide reductase activities > methionine R-enantiomer sulfoxide reductase *(MsrB)
Solanum tuberosum, MapMan bin assignment (Mercator4 v7, UniTato)

Identifier: 9.3.4.2
Parent bin: Redox homeostasis > thiol-based redox regulation > methionine sulfoxide reductase activities

Genes assigned to this bin (4):
Soltu.DM.01G045710 Soltu.DM.10G013220 Soltu.DM.07G023180 Soltu.DM.01G023600
